Glycolysis in Mycolicibacterium sarraceniae

Class: Carbohydrate degradation. Proteins placed by automatic annotation (unreviewed entries).

Sub-pathway: D-glyceraldehyde 3-phosphate and glycerone phosphate from D-glucose
Step 2 of 4: glucose-6-phosphate isomerase (EC 5.3.1.9). Genes: pgi (MSAR_07800, A0A7I7SKY2)
  alpha-D-glucose 6-phosphate = beta-D-fructose 6-phosphate [RHEA:11816]
Step 3 of 4: tagatose-6-phosphate kinase (EC 2.7.1.144). Genes: MSAR_48880 (A0A7I7SXJ0)
  D-tagatofuranose 6-phosphate + ATP = D-tagatofuranose 1,6-bisphosphate + ADP + H(+) [RHEA:12420]
Step 4 of 4: fructose-bisphosphate aldolase (EC 4.1.2.13). Genes: fbaA (MSAR_21390, A0A7I7SQH6)
  beta-D-fructose 1,6-bisphosphate = D-glyceraldehyde 3-phosphate + dihydroxyacetone phosphate [RHEA:14729]

Sub-pathway: D-glyceraldehyde 3-phosphate from glycerone phosphate
Step 1 of 1: triose-phosphate isomerase (EC 5.3.1.1). Genes: tpiA (MSAR_44320, A0A7I7SZR8)
  D-glyceraldehyde 3-phosphate = dihydroxyacetone phosphate [RHEA:18585]

Sub-pathway: pyruvate from D-glyceraldehyde 3-phosphate
Step 2 of 5: phosphoglycerate kinase (EC 2.7.2.3). Genes: pgk (MSAR_44330, A0A7I7SWC8)
  (2R)-3-phosphoglycerate + ATP = (2R)-3-phospho-glyceroyl phosphate + ADP [RHEA:14801]
Step 3 of 5: phosphoglycerate mutase (2,3-diphosphoglycerate-dependent) (EC 5.4.2.11); phosphoglycerate mutase (2,3-diphosphoglycerate-independent) (EC 5.4.2.12). Genes: gpmA (MSAR_22950, A0A7I7SSN5)
  (2R)-2-phosphoglycerate = (2R)-3-phosphoglycerate [RHEA:15901]
Step 4 of 5: phosphopyruvate hydratase (EC 4.2.1.11). Genes: eno (MSAR_06660, A0A7I7SLX5)
  (2R)-2-phosphoglycerate = phosphoenolpyruvate + H2O [RHEA:10164]
Step 5 of 5: pyruvate kinase (EC 2.7.1.40). Genes: pyk (MSAR_43180, A0A7I7SVZ5)
  pyruvate + ATP = phosphoenolpyruvate + ADP + H(+) [RHEA:18157]

Not placed at a step:
Other members. Genes: MSAR_00250 (A0A7I7SKT8), MSAR_05640 (A0A7I7SL02), MSAR_48890 (A0A7I7SYG9)
